A KEGG organism pathway
Organism: Glacieibacterium megasporae (Prokaryotes > Bacteria > Alphaproteobacteria > Glacieibacterium)
Genes are placed on KEGG's reference pathway by orthology. The organism may not use every step.

Reaction sequence 1 (genes listed for only part of it)
1) Palmitoyl-CoA => trans-Hexadec-2-enoyl-CoA. Palmitoyl-CoA + FAD <=> trans-Hexadec-2-enoyl-CoA + FADH2 (R01279, EC 1.3.8.7). Catalysed by acyl-CoA dehydrogenase: KTC28_15440, KTC28_00170, KTC28_09420.
2) trans-Hexadec-2-enoyl-CoA <=> (S)-3-Hydroxyhexadecanoyl-CoA. (S)-3-Hydroxyhexadecanoyl-CoA <=> trans-Hexadec-2-enoyl-CoA + H2O (R04738, EC 4.2.1.17). Catalysed by enoyl-CoA hydratase: KTC28_00490, KTC28_01730; 3-hydroxyacyl-CoA dehydrogenase / enoyl-CoA hydratase / 3-hydroxybutyryl-CoA epimerase: KTC28_17595.
3) (S)-3-Hydroxyhexadecanoyl-CoA <=> 3-Oxopalmitoyl-CoA. (S)-3-Hydroxyhexadecanoyl-CoA + NAD+ <=> 3-Oxopalmitoyl-CoA + NADH + H+ (R04737, EC 1.1.1.35). Catalysed by 3-hydroxyacyl-CoA dehydrogenase / enoyl-CoA hydratase / 3-hydroxybutyryl-CoA epimerase: KTC28_17595; 3-hydroxyacyl-CoA dehydrogenase: KTC28_13240.
4) 3-Oxopalmitoyl-CoA <=> Tetradecanoyl-CoA + Acetyl-CoA. Reaction R03991. No gene is listed for this step.
5) Tetradecanoyl-CoA => trans-Tetradec-2-enoyl-CoA. Tetradecanoyl-CoA + FAD <=> trans-Tetradec-2-enoyl-CoA + FADH2 (R03990, EC 1.3.8.7). Catalysed by acyl-CoA dehydrogenase: KTC28_15440, KTC28_00170, KTC28_09420.
6) trans-Tetradec-2-enoyl-CoA <=> (S)-3-Hydroxytetradecanoyl-CoA. (S)-3-Hydroxytetradecanoyl-CoA <=> trans-Tetradec-2-enoyl-CoA + H2O (R04740, EC 4.2.1.17). Catalysed by enoyl-CoA hydratase: KTC28_00490, KTC28_01730; 3-hydroxyacyl-CoA dehydrogenase / enoyl-CoA hydratase / 3-hydroxybutyryl-CoA epimerase: KTC28_17595.
7) (S)-3-Hydroxytetradecanoyl-CoA <=> 3-Oxotetradecanoyl-CoA. (S)-3-Hydroxytetradecanoyl-CoA + NAD+ <=> 3-Oxotetradecanoyl-CoA + NADH (R04739, EC 1.1.1.35). Catalysed by 3-hydroxyacyl-CoA dehydrogenase / enoyl-CoA hydratase / 3-hydroxybutyryl-CoA epimerase: KTC28_17595; 3-hydroxyacyl-CoA dehydrogenase: KTC28_13240.
8) 3-Oxotetradecanoyl-CoA <=> Lauroyl-CoA + Acetyl-CoA. Reaction R03858. No gene is listed for this step.
9) Lauroyl-CoA => 2-trans-Dodecenoyl-CoA. Lauroyl-CoA + FAD <=> 2-trans-Dodecenoyl-CoA + FADH2 (R03857, EC 1.3.8.7). Catalysed by acyl-CoA dehydrogenase: KTC28_15440, KTC28_00170, KTC28_09420.
10) 2-trans-Dodecenoyl-CoA <=> (S)-3-Hydroxydodecanoyl-CoA. (S)-3-Hydroxydodecanoyl-CoA <=> 2-trans-Dodecenoyl-CoA + H2O (R04170, EC 4.2.1.17). Catalysed by enoyl-CoA hydratase: KTC28_00490, KTC28_01730; 3-hydroxyacyl-CoA dehydrogenase / enoyl-CoA hydratase / 3-hydroxybutyryl-CoA epimerase: KTC28_17595.
11) (S)-3-Hydroxydodecanoyl-CoA <=> 3-Oxododecanoyl-CoA. (S)-3-Hydroxydodecanoyl-CoA + NAD+ <=> 3-Oxododecanoyl-CoA + NADH + H+ (R04741, EC 1.1.1.35). Catalysed by 3-hydroxyacyl-CoA dehydrogenase / enoyl-CoA hydratase / 3-hydroxybutyryl-CoA epimerase: KTC28_17595; 3-hydroxyacyl-CoA dehydrogenase: KTC28_13240.
12) 3-Oxododecanoyl-CoA <=> Decanoyl-CoA + Acetyl-CoA. Reaction R04742. No gene is listed for this step.
13) Decanoyl-CoA => trans-Dec-2-enoyl-CoA. Decanoyl-CoA + FAD <=> trans-Dec-2-enoyl-CoA + FADH2 (R04754, EC 1.3.8.7). Catalysed by acyl-CoA dehydrogenase: KTC28_15440, KTC28_00170, KTC28_09420.
14) trans-Dec-2-enoyl-CoA <=> (S)-Hydroxydecanoyl-CoA. (S)-Hydroxydecanoyl-CoA <=> trans-Dec-2-enoyl-CoA + H2O (R04744, EC 4.2.1.17). Catalysed by enoyl-CoA hydratase: KTC28_00490, KTC28_01730; 3-hydroxyacyl-CoA dehydrogenase / enoyl-CoA hydratase / 3-hydroxybutyryl-CoA epimerase: KTC28_17595.
15) (S)-Hydroxydecanoyl-CoA <=> 3-Oxodecanoyl-CoA. (S)-Hydroxydecanoyl-CoA + NAD+ <=> 3-Oxodecanoyl-CoA + NADH + H+ (R04743, EC 1.1.1.35). Catalysed by 3-hydroxyacyl-CoA dehydrogenase: KTC28_13240.
16) 3-Oxodecanoyl-CoA <=> Octanoyl-CoA + Acetyl-CoA. Reaction R03778. No gene is listed for this step.
17) Octanoyl-CoA => trans-Oct-2-enoyl-CoA. Octanoyl-CoA + FAD <=> trans-Oct-2-enoyl-CoA + FADH2 (R03777, EC 1.3.8.7). Catalysed by acyl-CoA dehydrogenase: KTC28_15440, KTC28_00170, KTC28_09420.
18) trans-Oct-2-enoyl-CoA <=> (S)-3-Hydroxyoctanoyl-CoA. (S)-3-Hydroxyoctanoyl-CoA <=> trans-Oct-2-enoyl-CoA + H2O (R04746, EC 4.2.1.17). Catalysed by enoyl-CoA hydratase: KTC28_00490, KTC28_01730; 3-hydroxyacyl-CoA dehydrogenase / enoyl-CoA hydratase / 3-hydroxybutyryl-CoA epimerase: KTC28_17595.
19) (S)-3-Hydroxyoctanoyl-CoA <=> 3-Oxooctanoyl-CoA. (S)-3-Hydroxyoctanoyl-CoA + NAD+ <=> 3-Oxooctanoyl-CoA + NADH + H+ (R04745, EC 1.1.1.35). Catalysed by 3-hydroxyacyl-CoA dehydrogenase / enoyl-CoA hydratase / 3-hydroxybutyryl-CoA epimerase: KTC28_17595; 3-hydroxyacyl-CoA dehydrogenase: KTC28_13240.
20) 3-Oxooctanoyl-CoA <=> Hexanoyl-CoA + Acetyl-CoA. Reaction R04747. No gene is listed for this step.
21) Hexanoyl-CoA => trans-Hex-2-enoyl-CoA. Hexanoyl-CoA + FAD <=> trans-Hex-2-enoyl-CoA + FADH2 (R04751, EC 1.3.8.7). Catalysed by acyl-CoA dehydrogenase: KTC28_15440, KTC28_00170, KTC28_09420.
22) trans-Hex-2-enoyl-CoA <=> (S)-Hydroxyhexanoyl-CoA. (S)-Hydroxyhexanoyl-CoA <=> trans-Hex-2-enoyl-CoA + H2O (R04749, EC 4.2.1.17). Catalysed by enoyl-CoA hydratase: KTC28_00490, KTC28_01730; 3-hydroxyacyl-CoA dehydrogenase / enoyl-CoA hydratase / 3-hydroxybutyryl-CoA epimerase: KTC28_17595.
23) (S)-Hydroxyhexanoyl-CoA <=> 3-Oxohexanoyl-CoA. (S)-Hydroxyhexanoyl-CoA + NAD+ <=> 3-Oxohexanoyl-CoA + NADH + H+ (R04748, EC 1.1.1.35). Catalysed by 3-hydroxyacyl-CoA dehydrogenase / enoyl-CoA hydratase / 3-hydroxybutyryl-CoA epimerase: KTC28_17595; 3-hydroxyacyl-CoA dehydrogenase: KTC28_13240.
24) 3-Oxohexanoyl-CoA <=> Butanoyl-CoA + Acetyl-CoA. Acetyl-CoA + Butanoyl-CoA <=> CoA + 3-Oxohexanoyl-CoA (R01177, EC 2.3.1.9). Catalysed by acetyl-CoA C-acetyltransferase: KTC28_17600, KTC28_00645, KTC28_01745, KTC28_03125, KTC28_03155, KTC28_07185, KTC28_07365, KTC28_09405, KTC28_13215.
25) Butanoyl-CoA => Crotonoyl-CoA. Butanoyl-CoA + FAD <=> FADH2 + Crotonoyl-CoA (R01175, EC 1.3.8.7). Catalysed by acyl-CoA dehydrogenase: KTC28_15440, KTC28_00170, KTC28_09420.
26) Crotonoyl-CoA <=> (S)-3-Hydroxybutanoyl-CoA. (S)-3-Hydroxybutanoyl-CoA <=> Crotonoyl-CoA + H2O (R03026, EC 4.2.1.17). Catalysed by enoyl-CoA hydratase: KTC28_00490, KTC28_01730; 3-hydroxyacyl-CoA dehydrogenase / enoyl-CoA hydratase / 3-hydroxybutyryl-CoA epimerase: KTC28_17595.
27) (S)-3-Hydroxybutanoyl-CoA <=> Acetoacetyl-CoA. (S)-3-Hydroxybutanoyl-CoA + NAD+ <=> Acetoacetyl-CoA + NADH + H+ (R01975, EC 1.1.1.35). Catalysed by 3-hydroxyacyl-CoA dehydrogenase / enoyl-CoA hydratase / 3-hydroxybutyryl-CoA epimerase: KTC28_17595; 3-hydroxyacyl-CoA dehydrogenase: KTC28_13240.
28) Acetoacetyl-CoA <=> Acetyl-CoA. 2 Acetyl-CoA <=> CoA + Acetoacetyl-CoA (R00238, EC 2.3.1.9). Catalysed by acetyl-CoA C-acetyltransferase: KTC28_17600, KTC28_00645, KTC28_01745, KTC28_03125, KTC28_03155, KTC28_07185, KTC28_07365, KTC28_09405, KTC28_13215.

Further reactions
  Hexadecanoic acid <=> Palmitoyl-CoA. ATP + Hexadecanoic acid + CoA <=> AMP + Palmitoyl-CoA + Diphosphate (R01280, EC 6.2.1.3). Catalysed by long-chain-fatty-acid---CoA ligase: KTC28_05900.
  (S)-3-Hydroxybutanoyl-CoA <=> (R)-3-Hydroxybutanoyl-CoA (R03276, EC 5.1.2.3). Catalysed by 3-hydroxyacyl-CoA dehydrogenase / enoyl-CoA hydratase / 3-hydroxybutyryl-CoA epimerase: KTC28_17595.
  Glutaryl-CoA => Crotonoyl-CoA. Glutaryl-CoA + FAD <=> FADH2 + Crotonoyl-CoA + CO2 (R02487, EC 1.3.8.6). Catalysed by glutaryl-CoA dehydrogenase: KTC28_06650.
  Primary alcohol <=> Aldehyde. Primary alcohol + NAD+ <=> Aldehyde + NADH + H+ (R00623, EC 1.1.1.1). Catalysed by S-(hydroxymethyl)glutathione dehydrogenase / alcohol dehydrogenase: KTC28_01530; alcohol dehydrogenase, propanol-preferring: KTC28_19985, KTC28_20030.
  Aldehyde <=> Fatty acid. Aldehyde + NAD+ + H2O <=> Fatty acid + NADH + H+ (R00631, EC 1.2.1.3). Catalysed by aldehyde dehydrogenase (NAD+): KTC28_09220.
  Oxidized rubredoxin => Reduced rubredoxin. 2 Reduced rubredoxin + NAD+ + H+ <=> 2 Oxidized rubredoxin + NADH (R02000, EC 1.18.1.3). Catalysed by 3-phenylpropionate/trans-cinnamate dioxygenase ferredoxin reductase component: KTC28_17675.

The pathway described above: Fatty acid degradation - Glacieibacterium megasporae
KEGG pathway pmea00071
Class: Metabolism > Lipid metabolism

Modules complete in this genome
  beta-Oxidation, acyl-CoA synthesis (M00086)
  beta-Oxidation (M00087)
